Pathway: Aminoacyl-tRNA biosynthesis - Luteibacter sp. E-22
KEGG pathway luz00970
Organism: Luteibacter sp. E-22 (Prokaryotes > Bacteria > other Gammaproteobacteria > Luteibacter)
Genes are placed on KEGG's reference pathway by orthology. The organism may not use every step.
Only part of this genome's gene assignments is listed here.
Class: Genetic Information Processing > Translation

Reactions:
L-Tyrosine => L-Tyrosyl-tRNA(Tyr). ATP + L-Tyrosine + tRNA(Tyr) <=> AMP + Diphosphate + L-Tyrosyl-tRNA(Tyr) (R02918, EC 6.1.1.1). Catalysed by tyrosyl-tRNA synthetase: tyrS (ACN9M2_17865).
L-Asparagine => L-Asparaginyl-tRNA(Asn). ATP + L-Asparagine + tRNA(Asn) <=> AMP + Diphosphate + L-Asparaginyl-tRNA(Asn) (R03648, EC 6.1.1.22). Catalysed by asparaginyl-tRNA synthetase: asnS (ACN9M2_06165).
L-Glutamate => L-Glutamyl-tRNA(Glu). tRNA(Glu) + L-Glutamate + ATP <=> L-Glutamyl-tRNA(Glu) + Diphosphate + AMP (R05578, EC 6.1.1.17). Catalysed by glutamyl-tRNA synthetase: gltX (ACN9M2_08250).
